Pathway: Arginine and proline metabolism - Citrobacter arsenatis
KEGG pathway cars00330
Organism: Citrobacter arsenatis (Prokaryotes > Bacteria > Enterobacteria > Citrobacter)
Genes are placed on KEGG's reference pathway by orthology. The organism may not use every step.
Class: Metabolism > Amino acid metabolism

GABA biosynthesis, prokaryotes, putrescine => GABA (module M00136, complete in this genome):
(1) Putrescine => gamma-L-Glutamylputrescine. ATP + L-Glutamate + Putrescine <=> ADP + Orthophosphate + gamma-L-Glutamylputrescine (R07414, EC 6.3.1.11). Catalysed by gamma-glutamylputrescine synthase: E1B03_06255.
(2) gamma-L-Glutamylputrescine => gamma-Glutamyl-gamma-aminobutyraldehyde. gamma-L-Glutamylputrescine + H2O + Oxygen <=> gamma-Glutamyl-gamma-aminobutyraldehyde + Ammonia + Hydrogen peroxide (R07415, EC 1.4.3.-). Catalysed by gamma-glutamylputrescine oxidase: E1B03_06235.
(3) gamma-Glutamyl-gamma-aminobutyraldehyde => 4-(L-gamma-Glutamylamino)butanoate. gamma-Glutamyl-gamma-aminobutyraldehyde + NAD+ + H2O <=> 4-(L-gamma-Glutamylamino)butanoate + NADH + H+ (R07417, EC 1.2.1.99). Catalysed by 4-(gamma-glutamylamino)butanal dehydrogenase: puuC (E1B03_06240). Alternatively: gamma-Glutamyl-gamma-aminobutyraldehyde + NADP+ + H2O <=> 4-(L-gamma-Glutamylamino)butanoate + NADPH + H+ (R07418, EC 1.2.1.99). Catalysed by 4-(gamma-glutamylamino)butanal dehydrogenase: puuC.
(4) 4-(L-gamma-Glutamylamino)butanoate => 4-Aminobutanoate. 4-(L-gamma-Glutamylamino)butanoate + H2O <=> 4-Aminobutanoate + L-Glutamate (R07419, EC 3.5.1.94). Catalysed by gamma-glutamyl-gamma-aminobutyrate hydrolase: puuD (E1B03_06250).

Arginine succinyltransferase pathway, arginine => glutamate (module M00879, complete in this genome):
(1) L-Arginine => N2-Succinyl-L-arginine. Succinyl-CoA + L-Arginine <=> CoA + N2-Succinyl-L-arginine (R00832, EC 2.3.1.109). Catalysed by arginine N-succinyltransferase: astA (E1B03_11770).
(2) N2-Succinyl-L-arginine => N2-Succinyl-L-ornithine. N2-Succinyl-L-arginine + 2 H2O <=> N2-Succinyl-L-ornithine + CO2 + 2 Ammonia (R04189, EC 3.5.3.23). Catalysed by succinylarginine dihydrolase: astB (E1B03_11780).
(3) N2-Succinyl-L-ornithine => N-Succinyl-L-glutamate 5-semialdehyde. N2-Succinyl-L-ornithine + 2-Oxoglutarate <=> N-Succinyl-L-glutamate 5-semialdehyde + L-Glutamate (R04217, EC 2.6.1.81). Catalysed by succinylornithine aminotransferase: E1B03_11765.
(4) N-Succinyl-L-glutamate 5-semialdehyde => N-Succinyl-L-glutamate. N-Succinyl-L-glutamate 5-semialdehyde + NAD+ + H2O <=> N-Succinyl-L-glutamate + NADH + H+ (R05049, EC 1.2.1.71). Catalysed by succinylglutamic semialdehyde dehydrogenase: astD (E1B03_11775).
(5) N-Succinyl-L-glutamate => L-Glutamate. N-Succinyl-L-glutamate + H2O <=> L-Glutamate + Succinate (R00411, EC 3.5.1.96). Catalysed by succinylglutamate desuccinylase: astE (E1B03_11785).

Proline biosynthesis, glutamate => proline (module M00015, complete in this genome):
(1) L-Glutamate => L-Glutamyl 5-phosphate. ATP + L-Glutamate <=> ADP + L-Glutamyl 5-phosphate (R00239, EC 2.7.2.11). Catalysed by glutamate 5-kinase: proB (E1B03_05965).
(2) L-Glutamyl 5-phosphate => L-Glutamate 5-semialdehyde. L-Glutamate 5-semialdehyde + Orthophosphate + NADP+ <=> L-Glutamyl 5-phosphate + NADPH + H+ (R03313, EC 1.2.1.41). Catalysed by glutamate-5-semialdehyde dehydrogenase: proA (E1B03_05970).
(3) L-Glutamate 5-semialdehyde <=> (S)-1-Pyrroline-5-carboxylate. L-Glutamate 5-semialdehyde <=> (S)-1-Pyrroline-5-carboxylate + H2O (R03314). Non-enzymatic.
(4) (S)-1-Pyrroline-5-carboxylate <=> L-Proline. L-Proline + NADP+ <=> (S)-1-Pyrroline-5-carboxylate + NADPH + H+ (R01251, EC 1.5.1.2). Catalysed by pyrroline-5-carboxylate reductase: proC (E1B03_06605).

Proline degradation, proline => glutamate (module M00970, complete in this genome):
(1) L-Proline => (S)-1-Pyrroline-5-carboxylate. L-Proline + Quinone <=> (S)-1-Pyrroline-5-carboxylate + Hydroquinone (R01253, EC 1.5.5.2). Catalysed by RHH-type transcriptional regulator, proline utilization regulon repressor / proline dehydrogenase / delta 1-pyrroline-5-carboxylate dehydrogenase: putA (E1B03_10235).
(2) (S)-1-Pyrroline-5-carboxylate <=> L-Glutamate 5-semialdehyde. L-Glutamate 5-semialdehyde <=> (S)-1-Pyrroline-5-carboxylate + H2O (R03314). Non-enzymatic.
(3) L-Glutamate 5-semialdehyde => L-Glutamate. L-Glutamate 5-semialdehyde + NADP+ + H2O <=> L-Glutamate + NADPH + H+ (R13148, EC 1.2.1.88). Catalysed by RHH-type transcriptional regulator, proline utilization regulon repressor / proline dehydrogenase / delta 1-pyrroline-5-carboxylate dehydrogenase: putA.

Polyamine biosynthesis, arginine => agmatine => putrescine => spermidine (module M00133, partly present):
(1) L-Arginine => Agmatine. L-Arginine <=> Agmatine + CO2 (R00566, EC 4.1.1.19). Catalysed by arginine decarboxylase: adiA (E1B03_03105); arginine decarboxylase: speA (E1B03_21945).
(2) Agmatine => Putrescine. Agmatine + H2O <=> Putrescine + Urea (R01157, EC 3.5.3.11). Catalysed by agmatinase: speB (E1B03_21940).
(3) New starting compound: S-Adenosyl-L-methionine => S-Adenosylmethioninamine. Reaction R00178. No gene is listed for this step.
(4) S-Adenosylmethioninamine + Putrescine => Spermidine. Reaction R01920. No gene is listed for this step.

Further reactions:
  (S)-1-Pyrroline-5-carboxylate <=> L-Proline. L-Proline + NAD+ <=> (S)-1-Pyrroline-5-carboxylate + NADH + H+ (R01248, EC 1.5.1.2). Catalysed by pyrroline-5-carboxylate reductase: proC.
  L-Ornithine => Putrescine. L-Ornithine <=> Putrescine + CO2 (R00670, EC 4.1.1.17). Catalysed by ornithine decarboxylase: E1B03_22075.
  Agmatine => N-Carbamoylputrescine. Agmatine + H2O <=> N-Carbamoylputrescine + Ammonia (R01416, EC 3.5.3.12). Catalysed by agmatine deiminase: E1B03_06270.
  4-Aminobutyraldehyde => 4-Aminobutanoate. 4-Aminobutyraldehyde + NAD+ + H2O <=> 4-Aminobutanoate + NADH + H+ (R02549, EC 1.2.1.19). Catalysed by aminobutyraldehyde dehydrogenase: patD (E1B03_13645).
  Putrescine => N-Acetylputrescine. Acetyl-CoA + Putrescine <=> CoA + N-Acetylputrescine (R01154, EC 2.3.1.57). Catalysed by diamine N-acetyltransferase: speG (E1B03_12960).
  Putrescine => 4-Aminobutyraldehyde. Putrescine + 2-Oxoglutarate <=> 4-Aminobutyraldehyde + L-Glutamate (R01155, EC 2.6.1.82). Catalysed by putrescine aminotransferase: ygjG (E1B03_22890).
  Spermidine => 4-Aminobutyraldehyde. Spermidine + Oxygen + H2O <=> 1,3-Diaminopropane + 4-Aminobutyraldehyde + Hydrogen peroxide (R01914, EC 1.5.99.6). Catalysed by spermidine dehydrogenase: E1B03_12350.
  Spermidine => 4-Aminobutyraldehyde. Spermidine + Acceptor + H2O <=> 1,3-Diaminopropane + 4-Aminobutyraldehyde + Reduced acceptor (R01915, EC 1.5.99.6). Catalysed by spermidine dehydrogenase: E1B03_12350.
  Creatinine => N-Methylhydantoin. Creatinine + H2O <=> N-Methylhydantoin + Ammonia (R02922, EC 3.5.4.21). Catalysed by cytosine/creatinine deaminase: codA (E1B03_23630).
  L-Glutamate 5-semialdehyde => L-Glutamate. L-Glutamate 5-semialdehyde + NAD+ + H2O <=> L-Glutamate + NADH + H+ (R00245, EC 1.2.1.88). Catalysed by RHH-type transcriptional regulator, proline utilization regulon repressor / proline dehydrogenase / delta 1-pyrroline-5-carboxylate dehydrogenase: putA.
  (S)-1-Pyrroline-5-carboxylate => L-Glutamate. (S)-1-Pyrroline-5-carboxylate + NAD+ + 2 H2O <=> L-Glutamate + NADH + H+ (R00707, EC 1.2.1.88). Catalysed by RHH-type transcriptional regulator, proline utilization regulon repressor / proline dehydrogenase / delta 1-pyrroline-5-carboxylate dehydrogenase: putA.
  L-1-Pyrroline-3-hydroxy-5-carboxylate => Hydroxyproline. Hydroxyproline + NAD+ <=> L-1-Pyrroline-3-hydroxy-5-carboxylate + NADH + H+ (R03291, EC 1.5.1.2). Catalysed by pyrroline-5-carboxylate reductase: proC.
  L-1-Pyrroline-3-hydroxy-5-carboxylate => Hydroxyproline. Hydroxyproline + NADP+ <=> L-1-Pyrroline-3-hydroxy-5-carboxylate + NADPH + H+ (R03293, EC 1.5.1.2). Catalysed by pyrroline-5-carboxylate reductase: proC.
  L-4-Hydroxyglutamate semialdehyde => L-erythro-4-Hydroxyglutamate. L-erythro-4-Hydroxyglutamate + NADH + H+ <=> L-4-Hydroxyglutamate semialdehyde + NAD+ + H2O (R05051, EC 1.2.1.88). Catalysed by RHH-type transcriptional regulator, proline utilization regulon repressor / proline dehydrogenase / delta 1-pyrroline-5-carboxylate dehydrogenase: putA.
  L-erythro-4-Hydroxyglutamate => (4R)-4-Hydroxy-2-oxoglutarate. L-erythro-4-Hydroxyglutamate + 2-Oxoglutarate <=> (4R)-4-Hydroxy-2-oxoglutarate + L-Glutamate (R05052, EC 2.6.1.1). Catalysed by aspartate aminotransferase: E1B03_09780.
  L-1-Pyrroline-3-hydroxy-5-carboxylate => L-erythro-4-Hydroxyglutamate. L-1-Pyrroline-3-hydroxy-5-carboxylate + NAD+ + 2 H2O <=> L-erythro-4-Hydroxyglutamate + NADH + H+ (R04444, EC 1.2.1.88). Catalysed by RHH-type transcriptional regulator, proline utilization regulon repressor / proline dehydrogenase / delta 1-pyrroline-5-carboxylate dehydrogenase: putA.
  L-1-Pyrroline-3-hydroxy-5-carboxylate => L-erythro-4-Hydroxyglutamate. L-1-Pyrroline-3-hydroxy-5-carboxylate + NADP+ + 2 H2O <=> L-erythro-4-Hydroxyglutamate + NADPH + H+ (R04445, EC 1.2.1.88). Catalysed by RHH-type transcriptional regulator, proline utilization regulon repressor / proline dehydrogenase / delta 1-pyrroline-5-carboxylate dehydrogenase: putA.

Compounds on the reference map, across all species:
Peptide; S-Adenosyl-L-methionine; Pyruvate; L-Glutamate; Glyoxylate; L-Arginine; L-Ornithine; Urea; Putrescine; L-Proline; Agmatine; Sarcosine; p-Coumaroyl-CoA; Creatine; Spermidine; 4-Aminobutanoate; Feruloyl-CoA; 5-Aminopentanoate; N-Carbamoylputrescine; L-Aspartate 4-semialdehyde; Nitric oxide; 4-Aminobutyraldehyde; Guanidinoacetate; Spermine; D-Proline; Creatinine; Homocarnosine; 1,3-Diaminopropane; 4-Guanidinobutanoate; N-Carbamoylsarcosine; 5-Amino-2-oxopentanoic acid; S-Adenosylmethioninamine; Hydroxyproline; L-Glutamate 5-semialdehyde; N-Acetyl-L-glutamate 5-semialdehyde; Nopaline; Phosphocreatine; N-Methylhydantoin; 4-Guanidinobutanal; N-Acetylputrescine; 4-Acetamidobutanoate; 4-Guanidinobutanamide; Phosphoguanidinoacetate; L-Glutamyl 5-phosphate; N2-Succinyl-L-arginine; Norspermidine; N2-Succinyl-L-ornithine; 1-Pyrroline-2-carboxylate; 5-Guanidino-2-oxopentanoate; (S)-1-Pyrroline-5-carboxylate; Octopine; L-1-Pyrroline-3-hydroxy-5-carboxylate; trans-3-Hydroxy-L-proline; N-Succinyl-L-glutamate; N-Succinyl-L-glutamate 5-semialdehyde; N(omega)-Hydroxyarginine; N4-Acetylaminobutanal; L-4-Hydroxyglutamate semialdehyde; L-Arginine phosphate; (4R)-4-Hydroxy-2-oxoglutarate; L-erythro-4-Hydroxyglutamate; Feruloylputrescine; gamma-L-Glutamylputrescine; gamma-Glutamyl-gamma-aminobutyraldehyde; 4-(L-gamma-Glutamylamino)butanoate; Carboxyspermidine; Carboxynorspermidine; p-Coumaroylputrescine; cis-3-Hydroxy-L-proline

Modules complete in this genome:
  GABA biosynthesis, prokaryotes, putrescine => GABA (M00136)
  Proline biosynthesis, glutamate => proline (M00015)
  Arginine succinyltransferase pathway, arginine => glutamate (M00879)
  Proline degradation, proline => glutamate (M00970)

Related pathways:
  Citrate cycle (TCA cycle); Arginine biosynthesis; Alanine, aspartate and glutamate metabolism; Glycine, serine and threonine metabolism; Cysteine and methionine metabolism; Lysine degradation; beta-Alanine metabolism; D-Amino acid metabolism; Glutathione metabolism; Glyoxylate and dicarboxylate metabolism; Butanoate metabolism; Pantothenate and CoA biosynthesis
